Mycolic acid biosynthesis in Phytoactinopolyspora halotolerans

Class: Lipid metabolism. Proteins placed by automatic annotation (unreviewed entries).

Member: enoyl-[acyl-carrier-protein] reductase (NADH) (EC 1.3.1.9). Genes: fabI (G1H10_29075, A0A6L9SGG9)
  a 2,3-saturated acyl-[ACP] + NAD(+) = a (2E)-enoyl-[ACP] + NADH + H(+) [RHEA:10240]
